Organism: Aeromicrobium endophyticum. Proteins placed by automatic annotation (unreviewed entries).

Sub-pathway: UDP-N-acetyl-alpha-D-glucosamine from N-acetyl-alpha-D-glucosamine 1-phosphate
Step 1 of 1: UDP-N-acetylglucosamine diphosphorylase (EC 2.7.7.23); glucosamine-1-phosphate N-acetyltransferase (EC 2.3.1.157). Genes: glmU (DX116_18155, A0A371P4W4)
  N-acetyl-alpha-D-glucosamine 1-phosphate + UTP + H(+) = UDP-N-acetyl-alpha-D-glucosamine + diphosphate [RHEA:13509]
  alpha-D-glucosamine 1-phosphate + acetyl-CoA = N-acetyl-alpha-D-glucosamine 1-phosphate + CoA + H(+) [RHEA:13725]

Pathway: UDP-N-acetyl-alpha-D-glucosamine biosynthesis (nucleotide-sugar biosynthesis) in Aeromicrobium endophyticum.
